Organism: Mycolicibacterium chitae. Proteins placed by automatic annotation (unreviewed entries).

Member: ethanolamine ammonia-lyase (EC 4.3.1.7). Genes: eutB (NCTC10485_03755, A0A3S4RFW5), eutC (NCTC10485_03754, A0A3S4TP52)
  ethanolamine = acetaldehyde + NH4(+) [RHEA:15313]

Pathway: ethanolamine degradation (amine and polyamine degradation) in Mycolicibacterium chitae.
